Organism: Leifsonia xyli subsp. cynodontis DSM 46306. Proteins placed by automatic annotation (unreviewed entries).

Member: UDP-N-acetylglucosamine diphosphorylase (EC 2.7.7.23); glucosamine-1-phosphate N-acetyltransferase (EC 2.3.1.157). Genes: glmU (O159_07210, U3P3M6)
  N-acetyl-alpha-D-glucosamine 1-phosphate + UTP + H(+) = UDP-N-acetyl-alpha-D-glucosamine + diphosphate [RHEA:13509]
  alpha-D-glucosamine 1-phosphate + acetyl-CoA = N-acetyl-alpha-D-glucosamine 1-phosphate + CoA + H(+) [RHEA:13725]

Pathway: LPS lipid A biosynthesis (bacterial outer membrane biogenesis) in Leifsonia xyli subsp. cynodontis DSM 46306.
